assimilatory sulfate reduction II

Organism: Zea mays M162W
Source: MaizeGDB_E2P2_M162W E2P2 pathway table (computationally predicted pathway/genome database)

Identifier: SULFMETII-PWY
Synonyms: sulfur metabolism; sulfur assimilation
Pathway class: Assimilatory Sulfate Reduction
Linked pathways: adenosine 5'-phosphosulfate -> sulfate activation for sulfonation; hydrogen sulfide -> L-cysteine biosynthesis I
Evidence in the reference record: computational

Summary (from the reference record of this pathway):
Plants serve as nutritional sulfur sources for animals. In higher plants, sulfur metabolism starts with sulfate which is acquired from soil by plant roots. The uptake of sulfate into roots and subsequent transport to leaves are mediated by sulfate transporter(s). Sulfate must be reduced before it can be incorporated into organic compounds. The reduction of sulfate to sulfide involves several intermediates. First, sulfur is activated to APS (adenosine 5'-phosphosulfate). Next, the activated form, APS, enters either the reductive sulfate assimilation pathway involving APS reductase and sulfite reductase, or the sulfation pathway involving APS kinase. The sulfation pathway is a minor pathway for sulfate assimilation. Its product PAPS is used as a sulfuryl donor in sulfotransferase reactions where a sulfate group is added to an oxygen moiety to form a sulfate ester bond. One example is the biosynthesis of glucosinolates. In the reductive assimilation pathway, sulfide is incorporated into cysteine, and later into methionine (L-methionine biosynthesis II (plants)), which are the two major sulfur-containing organic compounds in plants. Interesting points of the pathway enzymes: OAS thiol-lyase (OAS-TL) and serine acetyltransferase (SAT) can form an enzyme complex and the formation of the complex is thought to play an important role in enzyme regulation. In the complex form, SAT activity is high, whereas OAS-TL activity is low. When the complex dissociates, SAT becomes inactive and OAS-TL is more active. The formation of the complex is regulated by the concentration of OAS (O-acetylserine) and sulfide, where OAS triggers the dissociation of the complex and sulfide counteracts the effect of OAS. When sulfur supply is available, the enzyme complex forms and more OAS accumulate by active SAT. OAS is subsequently converted to cysteine by free, unbound OAS-TL which is in excess supply in the cell. When the plant is under deficient sulfur supply, OAS accumulates as a result. OAS triggers the dissociation of the complex and SAT becomes inactive to ensure no additional OAS is generated. Regulation of the pathway: In addition to the above mentioned enzyme regulation mechanism, sulfate assimilation is developmentally regulated. The highest activities of sulfate assimilation enzymes are found in growing tissues including young leaves and root tips where there is a high demand for cysteine and metionine for protein biosynthesis. The pathway is also regulated by supply of the reductants, glutathione for APS reductase and ferredoxin for sulfite reductase. In photosynthetic leaves, photosynthesis is the ultimate source of electrons. In leaves, the activity of sulfite reductase was shown directly linked to circadian phasing. Gene expression of sulfate assimilation enzymes is also found induced by sulfur deficiency conditions, exposure of plants to heavy metals, and oxidative stress. See more in reviews[PMID 16307301].

Reaction steps:
1. H+ + sulfate + ATP => adenosine 5'-phosphosulfate + diphosphate (EC 2.7.7.4; SULFATE-ADENYLYLTRANS-RXN)
   enzyme: sulfate adenylyltransferase, encoded by Zm00033ab052060, Zm00033ab059710, Zm00033ab094210, Zm00033ab227520, Zm00033ab236530, Zm00033ab466750
2. adenosine 5'-phosphosulfate + 2 glutathione => 2 H+ + sulfite + AMP + glutathione disulfide (EC 1.8.4.9; 1.8.4.9-RXN)
   enzyme: adenylyl-sulfate reductase (glutathione), encoded by Zm00033ab111470, Zm00033ab145100, Zm00033ab342100
3. sulfite + 6 reduced ferredoxin [iron-sulfur] cluster + 8 H+ => hydrogen sulfide + 6 oxidized ferredoxin [iron-sulfur] cluster + 3 H2O (EC 1.8.7.1; SULFITE-REDUCTASE-FERREDOXIN-RXN)
   enzyme: assimilatory sulfite reductase (ferredoxin), encoded by Zm00033ab309640

Genes (10): Zm00033ab052060, Zm00033ab059710, Zm00033ab094210, Zm00033ab227520, Zm00033ab236530, Zm00033ab466750, Zm00033ab111470, Zm00033ab145100, Zm00033ab342100, Zm00033ab309640
